Organism: Lapidilactobacillus concavus DSM 17758. Proteins placed by automatic annotation (unreviewed entries).

Other members. Genes: argR (FC15_GL000993, A0A0R1W7G5), argR (FC15_GL001107, A0A0R1WFI8)

Pathway: L-arginine biosynthesis (amino-acid biosynthesis) in Lapidilactobacillus concavus DSM 17758.
